XMP biosynthesis via salvage pathway in Sulfitobacter delicatus

Class: Purine metabolism. Proteins placed by automatic annotation (unreviewed entries).

Sub-pathway: XMP from xanthine
Step 1 of 1: xanthine phosphoribosyltransferase (EC 2.4.2.22); hypoxanthine phosphoribosyltransferase (EC 2.4.2.8). Genes: gpt (SAMN04489759_10443, A0A1G7QET7)
  XMP + diphosphate = xanthine + 5-phospho-alpha-D-ribose 1-diphosphate [RHEA:10800]
  IMP + diphosphate = hypoxanthine + 5-phospho-alpha-D-ribose 1-diphosphate [RHEA:17973]
  GMP + diphosphate = guanine + 5-phospho-alpha-D-ribose 1-diphosphate [RHEA:25424]
